Pathway: Fatty acid degradation - Moraxella nasovis
KEGG pathway mns00071
Organism: Moraxella nasovis (Prokaryotes > Bacteria > other Gammaproteobacteria > Moraxella)
Derived from the reference map by orthology, which does not show that the pathway is active here.
Class: Metabolism > Lipid metabolism

beta-Oxidation (module M00087, partly present):
1) Palmitoyl-CoA => trans-Hexadec-2-enoyl-CoA. Reaction R01279. No gene is listed for this step.
2) trans-Hexadec-2-enoyl-CoA <=> (S)-3-Hydroxyhexadecanoyl-CoA. (S)-3-Hydroxyhexadecanoyl-CoA <=> trans-Hexadec-2-enoyl-CoA + H2O (R04738, EC 4.2.1.17). Catalysed by 3-hydroxyacyl-CoA dehydrogenase / enoyl-CoA hydratase / 3-hydroxybutyryl-CoA epimerase / enoyl-CoA isomerase: fadB (LU293_05715).
3) (S)-3-Hydroxyhexadecanoyl-CoA <=> 3-Oxopalmitoyl-CoA. (S)-3-Hydroxyhexadecanoyl-CoA + NAD+ <=> 3-Oxopalmitoyl-CoA + NADH + H+ (R04737, EC 1.1.1.35). Catalysed by 3-hydroxyacyl-CoA dehydrogenase / enoyl-CoA hydratase / 3-hydroxybutyryl-CoA epimerase / enoyl-CoA isomerase: fadB.
4) 3-Oxopalmitoyl-CoA <=> Tetradecanoyl-CoA + Acetyl-CoA. Tetradecanoyl-CoA + Acetyl-CoA <=> CoA + 3-Oxopalmitoyl-CoA (R03991, EC 2.3.1.16). Catalysed by acetyl-CoA acyltransferase: fadA (LU293_05720).
5) Tetradecanoyl-CoA => trans-Tetradec-2-enoyl-CoA. Reaction R03990. No gene is listed for this step.
6) trans-Tetradec-2-enoyl-CoA <=> (S)-3-Hydroxytetradecanoyl-CoA. (S)-3-Hydroxytetradecanoyl-CoA <=> trans-Tetradec-2-enoyl-CoA + H2O (R04740, EC 4.2.1.17). Catalysed by 3-hydroxyacyl-CoA dehydrogenase / enoyl-CoA hydratase / 3-hydroxybutyryl-CoA epimerase / enoyl-CoA isomerase: fadB.
7) (S)-3-Hydroxytetradecanoyl-CoA <=> 3-Oxotetradecanoyl-CoA. (S)-3-Hydroxytetradecanoyl-CoA + NAD+ <=> 3-Oxotetradecanoyl-CoA + NADH (R04739, EC 1.1.1.35). Catalysed by 3-hydroxyacyl-CoA dehydrogenase / enoyl-CoA hydratase / 3-hydroxybutyryl-CoA epimerase / enoyl-CoA isomerase: fadB.
8) 3-Oxotetradecanoyl-CoA <=> Lauroyl-CoA + Acetyl-CoA. Lauroyl-CoA + Acetyl-CoA <=> CoA + 3-Oxotetradecanoyl-CoA (R03858, EC 2.3.1.16). Catalysed by acetyl-CoA acyltransferase: fadA.
9) Lauroyl-CoA => 2-trans-Dodecenoyl-CoA. Reaction R03857. No gene is listed for this step.
10) 2-trans-Dodecenoyl-CoA <=> (S)-3-Hydroxydodecanoyl-CoA. (S)-3-Hydroxydodecanoyl-CoA <=> 2-trans-Dodecenoyl-CoA + H2O (R04170, EC 4.2.1.17). Catalysed by 3-hydroxyacyl-CoA dehydrogenase / enoyl-CoA hydratase / 3-hydroxybutyryl-CoA epimerase / enoyl-CoA isomerase: fadB.
11) (S)-3-Hydroxydodecanoyl-CoA <=> 3-Oxododecanoyl-CoA. (S)-3-Hydroxydodecanoyl-CoA + NAD+ <=> 3-Oxododecanoyl-CoA + NADH + H+ (R04741, EC 1.1.1.35). Catalysed by 3-hydroxyacyl-CoA dehydrogenase / enoyl-CoA hydratase / 3-hydroxybutyryl-CoA epimerase / enoyl-CoA isomerase: fadB.
12) 3-Oxododecanoyl-CoA <=> Decanoyl-CoA + Acetyl-CoA. Decanoyl-CoA + Acetyl-CoA <=> CoA + 3-Oxododecanoyl-CoA (R04742, EC 2.3.1.16). Catalysed by acetyl-CoA acyltransferase: fadA.
13) Decanoyl-CoA => trans-Dec-2-enoyl-CoA. Reaction R04754. No gene is listed for this step.
14) trans-Dec-2-enoyl-CoA <=> (S)-Hydroxydecanoyl-CoA. (S)-Hydroxydecanoyl-CoA <=> trans-Dec-2-enoyl-CoA + H2O (R04744, EC 4.2.1.17). Catalysed by 3-hydroxyacyl-CoA dehydrogenase / enoyl-CoA hydratase / 3-hydroxybutyryl-CoA epimerase / enoyl-CoA isomerase: fadB.
15) (S)-Hydroxydecanoyl-CoA <=> 3-Oxodecanoyl-CoA. Reaction R04743. No gene is listed for this step.
16) 3-Oxodecanoyl-CoA <=> Octanoyl-CoA + Acetyl-CoA. Octanoyl-CoA + Acetyl-CoA <=> CoA + 3-Oxodecanoyl-CoA (R03778, EC 2.3.1.16). Catalysed by acetyl-CoA acyltransferase: fadA.
17) Octanoyl-CoA => trans-Oct-2-enoyl-CoA. Reaction R03777. No gene is listed for this step.
18) trans-Oct-2-enoyl-CoA <=> (S)-3-Hydroxyoctanoyl-CoA. (S)-3-Hydroxyoctanoyl-CoA <=> trans-Oct-2-enoyl-CoA + H2O (R04746, EC 4.2.1.17). Catalysed by 3-hydroxyacyl-CoA dehydrogenase / enoyl-CoA hydratase / 3-hydroxybutyryl-CoA epimerase / enoyl-CoA isomerase: fadB.
19) (S)-3-Hydroxyoctanoyl-CoA <=> 3-Oxooctanoyl-CoA. (S)-3-Hydroxyoctanoyl-CoA + NAD+ <=> 3-Oxooctanoyl-CoA + NADH + H+ (R04745, EC 1.1.1.35). Catalysed by 3-hydroxyacyl-CoA dehydrogenase / enoyl-CoA hydratase / 3-hydroxybutyryl-CoA epimerase / enoyl-CoA isomerase: fadB.
20) 3-Oxooctanoyl-CoA <=> Hexanoyl-CoA + Acetyl-CoA. Hexanoyl-CoA + Acetyl-CoA <=> CoA + 3-Oxooctanoyl-CoA (R04747, EC 2.3.1.16). Catalysed by acetyl-CoA acyltransferase: fadA.
21) Hexanoyl-CoA => trans-Hex-2-enoyl-CoA. Reaction R04751. No gene is listed for this step.
22) trans-Hex-2-enoyl-CoA <=> (S)-Hydroxyhexanoyl-CoA. (S)-Hydroxyhexanoyl-CoA <=> trans-Hex-2-enoyl-CoA + H2O (R04749, EC 4.2.1.17). Catalysed by 3-hydroxyacyl-CoA dehydrogenase / enoyl-CoA hydratase / 3-hydroxybutyryl-CoA epimerase / enoyl-CoA isomerase: fadB.
23) (S)-Hydroxyhexanoyl-CoA <=> 3-Oxohexanoyl-CoA. (S)-Hydroxyhexanoyl-CoA + NAD+ <=> 3-Oxohexanoyl-CoA + NADH + H+ (R04748, EC 1.1.1.35). Catalysed by 3-hydroxyacyl-CoA dehydrogenase / enoyl-CoA hydratase / 3-hydroxybutyryl-CoA epimerase / enoyl-CoA isomerase: fadB.
24) 3-Oxohexanoyl-CoA <=> Butanoyl-CoA + Acetyl-CoA. Acetyl-CoA + Butanoyl-CoA <=> CoA + 3-Oxohexanoyl-CoA (R01177, EC 2.3.1.16, 2.3.1.9). Catalysed by acetyl-CoA C-acetyltransferase: LU293_03920, LU293_08410; acetyl-CoA acyltransferase: fadA.
25) Butanoyl-CoA => Crotonoyl-CoA. Reaction R01175. No gene is listed for this step.
26) Crotonoyl-CoA <=> (S)-3-Hydroxybutanoyl-CoA. (S)-3-Hydroxybutanoyl-CoA <=> Crotonoyl-CoA + H2O (R03026, EC 4.2.1.17). Catalysed by 3-hydroxyacyl-CoA dehydrogenase / enoyl-CoA hydratase / 3-hydroxybutyryl-CoA epimerase / enoyl-CoA isomerase: fadB.
27) (S)-3-Hydroxybutanoyl-CoA <=> Acetoacetyl-CoA. (S)-3-Hydroxybutanoyl-CoA + NAD+ <=> Acetoacetyl-CoA + NADH + H+ (R01975, EC 1.1.1.35). Catalysed by 3-hydroxyacyl-CoA dehydrogenase / enoyl-CoA hydratase / 3-hydroxybutyryl-CoA epimerase / enoyl-CoA isomerase: fadB.
28) Acetoacetyl-CoA <=> Acetyl-CoA. 2 Acetyl-CoA <=> CoA + Acetoacetyl-CoA (R00238, EC 2.3.1.16, 2.3.1.9). Catalysed by acetyl-CoA C-acetyltransferase: LU293_03920, LU293_08410; acetyl-CoA acyltransferase: fadA.

Further reactions:
  Hexadecanoic acid <=> Palmitoyl-CoA. ATP + Hexadecanoic acid + CoA <=> AMP + Palmitoyl-CoA + Diphosphate (R01280, EC 6.2.1.3). Catalysed by long-chain-fatty-acid---CoA ligase: LU293_02055.
  (S)-3-Hydroxybutanoyl-CoA <=> (R)-3-Hydroxybutanoyl-CoA (R03276, EC 5.1.2.3). Catalysed by 3-hydroxyacyl-CoA dehydrogenase / enoyl-CoA hydratase / 3-hydroxybutyryl-CoA epimerase / enoyl-CoA isomerase: fadB.
  cis,cis-3,6-Dodecadienoyl-CoA <=> trans,cis-Lauro-2,6-dienoyl-CoA (R04756, EC 5.3.3.8). Catalysed by 3-hydroxyacyl-CoA dehydrogenase / enoyl-CoA hydratase / 3-hydroxybutyryl-CoA epimerase / enoyl-CoA isomerase: fadB.
  Oxidized rubredoxin => Reduced rubredoxin. 2 Reduced rubredoxin + NAD+ + H+ <=> 2 Oxidized rubredoxin + NADH (R02000, EC 1.18.1.1). Catalysed by rubredoxin---NAD+ reductase: LU293_05425.

Modules complete in this genome:
  beta-Oxidation, acyl-CoA synthesis (M00086)
